Pathway: Terpenoid backbone biosynthesis - Latilactobacillus parasakei 5-91
KEGG pathway lpae00900
Organism: Latilactobacillus parasakei 5-91
Genes are placed on KEGG's reference pathway by orthology. The organism may not use every step.
Only part of this genome's gene assignments is listed here.
Class: Metabolism > Metabolism of terpenoids and polyketides

Terpenoids, also known as isoprenoids, are a large class of natural products consisting of isoprene (C5) units. There are two biosynthetic pathways, the mevalonate pathway and the non-mevalonate pathway or the MEP/DOXP pathway, for the terpenoid building blocks: isopentenyl diphosphate (IPP) and dimethylallyl diphosphate (DMAPP). The action of prenyltransferases then generates higher-order building blocks: geranyl diphosphate (GPP), farsenyl diphosphate (FPP), and geranylgeranyl diphosphate (GGPP), which are the precursors of monoterpenoids (C10), sesquiterpenoids (C15), and diterpenoids (C20), respectively. Condensation of these building blocks gives rise to the precursors of sterols (C30) and carotenoids (C40). The MEP/DOXP pathway is absent in higher animals and fungi, but in green plants the MEP/DOXP and mevalonate pathways co-exist in separate cellular compartments. The MEP/DOXP pathway, operating in the plastids, is responsible for the formation of essential oil monoterpenes and linalyl acetate, some sesquiterpenes, diterpenes, and carotenoids and phytol. The mevalonate pathway, operating in the cytosol, gives rise to triterpenes, sterols, and most sesquiterpenes.

Reactions
  (R)-Mevalonate => (R)-5-Phosphomevalonate. ATP + (R)-Mevalonate <=> ADP + (R)-5-Phosphomevalonate (R02245, EC 2.7.1.36). Catalysed by mevalonate kinase: mvk (ACPBEH_01890).
